ATP-driven transport in Lactococcus piscium MKFS47
Subsystem of EMBL GEMs Lactococcus piscium MKFS47, a genome-scale metabolic model of Lactococcus piscium MKFS47. It holds 3 reactions and 8 genes.
The model file names no subsystems; reactions are grouped by the subsystem or pathway that their identifiers have in BiGG, VMH, KEGG or MetaCyc, so a group may be only a fragment of its pathway.

- ATP [cytosol] + H2O [cytosol] + L-Arginine [extracellular space] -> ADP [cytosol] + L-Arginine [cytosol] + H+ [cytosol] + Phosphate [cytosol]. L-arginine transport via ABC system (EC 3.6.3.21), encoded by WP_047914939.1 and WP_047914941.1 and WP_047914949.1.
- ATP [cytosol] + H2O [cytosol] + Raffinose [extracellular space] -> ADP [cytosol] + H+ [cytosol] + Phosphate [cytosol] + Raffinose [cytosol]. Raffinose transport via ABC system (import), no gene assigned.
- ATP [cytosol] + H2O [cytosol] + L-Threonine [extracellular space] -> ADP [cytosol] + H+ [cytosol] + Phosphate [cytosol] + L-Threonine [cytosol]. L-threonine transport via ABC system, encoded by WP_047914597.1 and WP_047914600.1 and WP_047914601.1 and WP_047914602.1 and WP_047914603.1.

Genes: WP_047914939.1, WP_047914941.1, WP_047914949.1, WP_047914597.1, WP_047914600.1, WP_047914601.1, WP_047914602.1, WP_047914603.1